Type III secretion system in Altererythrobacter epoxidivorans CGMCC 1.7731

Genome GCF_001281485.1 (Alphaproteobacteria); 1 of 37 orthologous groups present.

- MltE, Lytic murein transglycosylase or regulatory protein (may contain LysM/invasin domain), includes type III secretion system proteins IagB/IpgF/YsaH (COG0741): AMC99_RS06405 (WP_232301523.1, 571 aa), AMC99_RS07180 (WP_061924733.1, 647 aa)
Not found in this genome: FlgN (COG3418), LcrH (COG6021), LcrQ (COG6030), SctA (COG6009), SctB (COG6010), SctD (COG6011), SctE (COG5613), SctF (COG6012), SctG (COG3126), SctI (COG6013), SctJ (COG4669), SctK (COG6014), SctL (COG1317), SctN (COG1157), SctO (COG6015), SctP (COG6016), SctQ (COG1886), SctR (COG4790), SctS (COG4794), SctT (COG4791), SctU (COG4792), SctV (COG4789), SctW (COG6017), SycN (COG6023), TyeA (COG6024), YlqH (COG2257), YopE (COG6025), YopH (COG5599), YopM (COG4886), YopP (COG6026), YopR (COG6028), YopT (COG6029), YscB (COG6020), YscE (COG6019), YscG (COG6018), YscX (COG6022)
